Regulon: Thecc1EG024862 targets
Species: Theobroma cacao
Database: PlantRegMap
Method: promoter scan with the factor's binding motif, no further support

Genes with the motif in their promoter (397):
Thecc1EG000019, Thecc1EG000068, Thecc1EG000076, Thecc1EG000255, Thecc1EG000324, Thecc1EG000385, Thecc1EG000455, Thecc1EG000510, Thecc1EG000590, Thecc1EG000615, Thecc1EG000794, Thecc1EG000829, Thecc1EG000946, Thecc1EG000965, Thecc1EG001093, Thecc1EG001141, Thecc1EG001188, Thecc1EG001203, Thecc1EG001212, Thecc1EG001227, Thecc1EG001317, Thecc1EG001479, Thecc1EG001599, Thecc1EG001626, Thecc1EG001890,
Thecc1EG001897, Thecc1EG002123, Thecc1EG002152, Thecc1EG002172, Thecc1EG002316, Thecc1EG002333, Thecc1EG002511, Thecc1EG003328, Thecc1EG003333, Thecc1EG003621, Thecc1EG003855, Thecc1EG003925, Thecc1EG003980, Thecc1EG003981, Thecc1EG004046, Thecc1EG004062, Thecc1EG004135, Thecc1EG004136, Thecc1EG004263, Thecc1EG004270, Thecc1EG004344, Thecc1EG004384, Thecc1EG004385, Thecc1EG004568, Thecc1EG004686,
Thecc1EG005000, Thecc1EG005034, Thecc1EG005059, Thecc1EG005103, Thecc1EG005150, Thecc1EG005279, Thecc1EG005318, Thecc1EG005603, Thecc1EG005610, Thecc1EG005645, Thecc1EG005763, Thecc1EG005838, Thecc1EG006072, Thecc1EG006180, Thecc1EG006588, Thecc1EG006658, Thecc1EG006720, Thecc1EG006770, Thecc1EG006860, Thecc1EG007058, Thecc1EG007061, Thecc1EG007069, Thecc1EG007071, Thecc1EG007302, Thecc1EG007349,
Thecc1EG007405, Thecc1EG007406, Thecc1EG007414, Thecc1EG007473, Thecc1EG007590, Thecc1EG007853, Thecc1EG007928, Thecc1EG008127, Thecc1EG008138, Thecc1EG008318, Thecc1EG008881, Thecc1EG009743, Thecc1EG010075, Thecc1EG010294, Thecc1EG010512, Thecc1EG010524, Thecc1EG010737, Thecc1EG010761, Thecc1EG011015, Thecc1EG011139, Thecc1EG011358, Thecc1EG011431, Thecc1EG011478, Thecc1EG011488, Thecc1EG011541,
Thecc1EG011643, Thecc1EG011665, Thecc1EG011709, Thecc1EG011750, Thecc1EG011802, Thecc1EG011803, Thecc1EG011815, Thecc1EG011849, Thecc1EG011850, Thecc1EG011851, Thecc1EG011892, Thecc1EG011893, Thecc1EG011953, Thecc1EG012020, Thecc1EG012023, Thecc1EG012024, Thecc1EG012081, Thecc1EG012220, Thecc1EG012499, Thecc1EG012767, Thecc1EG012861, Thecc1EG012921, Thecc1EG013118, Thecc1EG013723, Thecc1EG013820,
Thecc1EG014277, Thecc1EG014499, Thecc1EG014589, Thecc1EG014692, Thecc1EG014908, Thecc1EG014930, Thecc1EG015031, Thecc1EG015082, Thecc1EG015155, Thecc1EG015175, Thecc1EG015234, Thecc1EG015342, Thecc1EG015343, Thecc1EG015346, Thecc1EG015349, Thecc1EG015439, Thecc1EG015468, Thecc1EG015508, Thecc1EG015509, Thecc1EG015513, Thecc1EG015522, Thecc1EG015658, Thecc1EG015688, Thecc1EG015694, Thecc1EG015824,
Thecc1EG015866, Thecc1EG015898, Thecc1EG016105, Thecc1EG016140, Thecc1EG016141, Thecc1EG016206, Thecc1EG016246, Thecc1EG016392, Thecc1EG016465, Thecc1EG016778, Thecc1EG016897, Thecc1EG016900, Thecc1EG017226, Thecc1EG017278, Thecc1EG017331, Thecc1EG017333, Thecc1EG018364, Thecc1EG018404, Thecc1EG018573, Thecc1EG018688, Thecc1EG018914, Thecc1EG019114, Thecc1EG019270, Thecc1EG019386, Thecc1EG019447,
Thecc1EG019660, Thecc1EG019676, Thecc1EG019982, Thecc1EG020066, Thecc1EG020186, Thecc1EG020205, Thecc1EG020422, Thecc1EG020532, Thecc1EG020585, Thecc1EG020744, Thecc1EG020783, Thecc1EG020871, Thecc1EG020956, Thecc1EG021105, Thecc1EG021239, Thecc1EG021387, Thecc1EG021499, Thecc1EG021558, Thecc1EG021720, Thecc1EG021870, Thecc1EG021931, Thecc1EG021932, Thecc1EG022089, Thecc1EG022126, Thecc1EG022133,
Thecc1EG022198, Thecc1EG022278, Thecc1EG022407, Thecc1EG022423, Thecc1EG022528, Thecc1EG022554, Thecc1EG022618, Thecc1EG022621, Thecc1EG022654, Thecc1EG022719, Thecc1EG023671, Thecc1EG023785, Thecc1EG024064, Thecc1EG024145, Thecc1EG024241, Thecc1EG024299, Thecc1EG024329, Thecc1EG024578, Thecc1EG024626, Thecc1EG025002, Thecc1EG025022, Thecc1EG025054, Thecc1EG025125, Thecc1EG025156, Thecc1EG025263,
Thecc1EG025713, Thecc1EG025763, Thecc1EG026186, Thecc1EG026187, Thecc1EG026234, Thecc1EG026253, Thecc1EG026343, Thecc1EG026407, Thecc1EG026431, Thecc1EG026587, Thecc1EG026619, Thecc1EG026722, Thecc1EG026729, Thecc1EG026743, Thecc1EG026744, Thecc1EG026758, Thecc1EG026895, Thecc1EG026904, Thecc1EG027161, Thecc1EG027265, Thecc1EG027293, Thecc1EG027352, Thecc1EG027410, Thecc1EG027507, Thecc1EG027550,
Thecc1EG027630, Thecc1EG027787, Thecc1EG027789, Thecc1EG027848, Thecc1EG028445, Thecc1EG028612, Thecc1EG028700, Thecc1EG028713, Thecc1EG028736, Thecc1EG028755, Thecc1EG028760, Thecc1EG028778, Thecc1EG028910, Thecc1EG029078, Thecc1EG029373, Thecc1EG029581, Thecc1EG029597, Thecc1EG029808, Thecc1EG029909, Thecc1EG029960, Thecc1EG029994, Thecc1EG030142, Thecc1EG030145, Thecc1EG030210, Thecc1EG030434,
Thecc1EG030435, Thecc1EG030447, Thecc1EG030500, Thecc1EG030790, Thecc1EG030851, Thecc1EG030872, Thecc1EG031178, Thecc1EG031184, Thecc1EG031303, Thecc1EG031368, Thecc1EG031418, Thecc1EG031420, Thecc1EG031604, Thecc1EG031772, Thecc1EG032005, Thecc1EG032143, Thecc1EG032174, Thecc1EG032189, Thecc1EG032303, Thecc1EG032364, Thecc1EG033347, Thecc1EG033736, Thecc1EG033853, Thecc1EG033915, Thecc1EG034291,
Thecc1EG034314, Thecc1EG034554, Thecc1EG034608, Thecc1EG034708, Thecc1EG034713, Thecc1EG034726, Thecc1EG034727, Thecc1EG034733, Thecc1EG034981, Thecc1EG035120, Thecc1EG035208, Thecc1EG035253, Thecc1EG035348, Thecc1EG035455, Thecc1EG035500, Thecc1EG036068, Thecc1EG036204, Thecc1EG036232, Thecc1EG036292, Thecc1EG036302, Thecc1EG036359, Thecc1EG036399, Thecc1EG036480, Thecc1EG036773, Thecc1EG036774,
Thecc1EG036876, Thecc1EG036889, Thecc1EG036912, Thecc1EG037188, Thecc1EG037196, Thecc1EG037459, Thecc1EG037461, Thecc1EG037484, Thecc1EG037635, Thecc1EG037637, Thecc1EG037684, Thecc1EG037693, Thecc1EG038088, Thecc1EG038327, Thecc1EG038601, Thecc1EG038745, Thecc1EG038810, Thecc1EG038909, Thecc1EG039300, Thecc1EG039407, Thecc1EG039796, Thecc1EG040742, Thecc1EG040754, Thecc1EG040905, Thecc1EG040955,
Thecc1EG040985, Thecc1EG041171, Thecc1EG041218, Thecc1EG041383, Thecc1EG041515, Thecc1EG041516, Thecc1EG041547, Thecc1EG041629, Thecc1EG041768, Thecc1EG041863, Thecc1EG041879, Thecc1EG041942, Thecc1EG042047, Thecc1EG042189, Thecc1EG042190, Thecc1EG042253, Thecc1EG042278, Thecc1EG042331, Thecc1EG042423, Thecc1EG042467, Thecc1EG042587, Thecc1EG042590, Thecc1EG042751, Thecc1EG042755, Thecc1EG042815,
Thecc1EG042912, Thecc1EG042954, Thecc1EG043012, Thecc1EG043024, Thecc1EG043038, Thecc1EG043264, Thecc1EG043359, Thecc1EG043683, Thecc1EG043966, Thecc1EG044134, Thecc1EG044307, Thecc1EG045335, Thecc1EG045402, Thecc1EG045615, Thecc1EG046409, Thecc1EG046412, Thecc1EG046725, Thecc1EG046726, Thecc1EG046853, Thecc1EG046884, Thecc1EG046941, Thecc1EG046978
